Organism: Pyrococcus furiosus DSM 3638, genome GCF_000007305.1 (Euryarchaeota); 2 of 3 orthologous groups of one pathway present.

- ThrB, Homoserine kinase (COG0083; EC 2.7.1.39): PF_RS05300 (WP_011012191.1, 292 aa)
- ThrC, Threonine synthase (COG0498; EC 4.2.3.1): PF_RS00160 (WP_014835492.1, 300 aa), PF_RS05305 (WP_011012192.1, 394 aa), PF_RS05925 (WP_011012320.1, 383 aa), PF_RS07055 (WP_011012553.1, 445 aa), PF_RS08260 (WP_011012786.1, 345 aa)
Not found in this genome: SrkA (COG2334)

Pathway or system: Threonine biosynthesis.
